Pathway: Biosynthesis of unsaturated fatty acids - Ictalurus punctatus (channel catfish)
KEGG pathway ipu01040
Organism: Ictalurus punctatus (channel catfish) (Eukaryotes > Animals > Fishes > Siluriformes)
Derived from the reference map by orthology, which does not show that the pathway is active here.
Class: Metabolism > Lipid metabolism

beta-Oxidation, peroxisome, VLCFA (module M00861, complete in this genome)
1. (6Z,9Z,12Z,15Z,18Z,21Z)-Tetracosahexaenoyl-CoA => (2E,6Z,9Z,12Z,15Z,18Z,21Z)-Tetracosaheptaenoyl-CoA. (6Z,9Z,12Z,15Z,18Z,21Z)-Tetracosahexaenoyl-CoA + Oxygen <=> (2E,6Z,9Z,12Z,15Z,18Z,21Z)-Tetracosaheptaenoyl-CoA + Hydrogen peroxide (R07934, EC 1.3.3.6). Catalysed by acyl-CoA oxidase: acox3 (108267732), acox1 (108273108).
2. (2E,6Z,9Z,12Z,15Z,18Z,21Z)-Tetracosaheptaenoyl-CoA => (3R,6Z,9Z,12Z,15Z,18Z,21Z)-3-Hydroxytetracosahexaenoyl-CoA. (3R,6Z,9Z,12Z,15Z,18Z,21Z)-3-Hydroxytetracosahexaenoyl-CoA <=> (2E,6Z,9Z,12Z,15Z,18Z,21Z)-Tetracosaheptaenoyl-CoA + H2O (R07935, EC 4.2.1.119). Catalysed by (3R)-3-hydroxyacyl-CoA dehydrogenase / 3a,7a,12a-trihydroxy-5b-cholest-24-enoyl-CoA hydratase / enoyl-CoA hydratase 2: hsd17b4 (108265438).
3. (3R,6Z,9Z,12Z,15Z,18Z,21Z)-3-Hydroxytetracosahexaenoyl-CoA => (6Z,9Z,12Z,15Z,18Z,21Z)-3-Oxotetracosahexaenoyl-CoA. (3R,6Z,9Z,12Z,15Z,18Z,21Z)-3-Hydroxytetracosahexaenoyl-CoA + NAD+ <=> (6Z,9Z,12Z,15Z,18Z,21Z)-3-Oxotetracosahexaenoyl-CoA + NADH + H+ (R07936, EC 1.1.1.-). Catalysed by (3R)-3-hydroxyacyl-CoA dehydrogenase / 3a,7a,12a-trihydroxy-5b-cholest-24-enoyl-CoA hydratase / enoyl-CoA hydratase 2: hsd17b4.
4. (6Z,9Z,12Z,15Z,18Z,21Z)-3-Oxotetracosahexaenoyl-CoA => (4Z,7Z,10Z,13Z,16Z,19Z)-Docosahexaenoyl-CoA. (4Z,7Z,10Z,13Z,16Z,19Z)-Docosahexaenoyl-CoA + Acetyl-CoA <=> CoA + (6Z,9Z,12Z,15Z,18Z,21Z)-3-Oxotetracosahexaenoyl-CoA (R07937, EC 2.3.1.16, 2.3.1.176). Catalysed by acetyl-CoA acyltransferase 1: acaa1 (100528276); sterol carrier protein 2: scp2a (108267621).
5. New starting compound: (6Z,9Z,12Z,15Z,18Z)-Tetracosapentaenoyl-CoA => (2E,6Z,9Z,12Z,15Z,18Z)-Tetracosahexaenoyl-CoA. (6Z,9Z,12Z,15Z,18Z)-Tetracosapentaenoyl-CoA + Oxygen <=> (2E,6Z,9Z,12Z,15Z,18Z)-Tetracosahexaenoyl-CoA + Hydrogen peroxide (R07950, EC 1.3.3.6). Catalysed by acyl-CoA oxidase: acox3, acox1.
6. (2E,6Z,9Z,12Z,15Z,18Z)-Tetracosahexaenoyl-CoA => (3R,6Z,9Z,12Z,15Z,18Z)-3-Hydroxytetracosapentaenoyl-CoA. (3R,6Z,9Z,12Z,15Z,18Z)-3-Hydroxytetracosapentaenoyl-CoA <=> (2E,6Z,9Z,12Z,15Z,18Z)-Tetracosahexaenoyl-CoA + H2O (R07951, EC 4.2.1.119). Catalysed by (3R)-3-hydroxyacyl-CoA dehydrogenase / 3a,7a,12a-trihydroxy-5b-cholest-24-enoyl-CoA hydratase / enoyl-CoA hydratase 2: hsd17b4.
7. (3R,6Z,9Z,12Z,15Z,18Z)-3-Hydroxytetracosapentaenoyl-CoA => (6Z,9Z,12Z,15Z,18Z)-3-Oxotetracosapentaenoyl-CoA. (3R,6Z,9Z,12Z,15Z,18Z)-3-Hydroxytetracosapentaenoyl-CoA + NAD+ <=> (6Z,9Z,12Z,15Z,18Z)-3-Oxotetracosapentaenoyl-CoA + NADH + H+ (R07952, EC 1.1.1.-). Catalysed by (3R)-3-hydroxyacyl-CoA dehydrogenase / 3a,7a,12a-trihydroxy-5b-cholest-24-enoyl-CoA hydratase / enoyl-CoA hydratase 2: hsd17b4.
8. (6Z,9Z,12Z,15Z,18Z)-3-Oxotetracosapentaenoyl-CoA => (4Z,7Z,10Z,13Z,16Z)-Docosapentaenoyl-CoA. (4Z,7Z,10Z,13Z,16Z)-Docosapentaenoyl-CoA + Acetyl-CoA <=> CoA + (6Z,9Z,12Z,15Z,18Z)-3-Oxotetracosapentaenoyl-CoA (R07953, EC 2.3.1.16, 2.3.1.176). Catalysed by acetyl-CoA acyltransferase 1: acaa1; sterol carrier protein 2: scp2a.

Further reactions
(4Z,7Z,10Z,13Z,16Z,19Z)-Docosahexaenoyl-CoA => (4Z,7Z,10Z,13Z,16Z,19Z)-Docosahexaenoic acid. (4Z,7Z,10Z,13Z,16Z,19Z)-Docosahexaenoyl-CoA + H2O <=> CoA + (4Z,7Z,10Z,13Z,16Z,19Z)-Docosahexaenoic acid (R08180, EC 3.1.2.2). Catalysed by acyl-coenzyme A thioesterase 1/2/4: acot20 (108257587), acot19 (108275292).
Palmitoyl-CoA => Hexadecanoic acid. Palmitoyl-CoA + H2O <=> CoA + Hexadecanoic acid (R01274, EC 3.1.2.2). Catalysed by acyl-coenzyme A thioesterase 1/2/4: acot20, acot19; acyl-coenzyme A thioesterase 7: acot7 (108265054).
Palmitoyl-CoA => 3-Oxostearoyl-CoA + CO2 + CoA. Malonyl-CoA + Palmitoyl-CoA <=> 3-Oxostearoyl-CoA + CoA + CO2 (R07758, EC 2.3.1.199). Catalysed by elongation of very long chain fatty acids protein 6: elovl6 (100528278), zgc:92749 (108274257).
3-Oxostearoyl-CoA + NADPH + H+ => NADP+ + 3-Hydroxyoctadecanoyl-CoA. 3-Oxostearoyl-CoA + NADPH + H+ <=> 3-Hydroxyoctadecanoyl-CoA + NADP+ (R07759, EC 1.1.1.330). Catalysed by 17beta-estradiol 17-dehydrogenase / very-long-chain 3-oxoacyl-CoA reductase: hsd17b12b (100528251), hsd20b2 (108259770), hsd17b12a (108275383).
3-Hydroxyoctadecanoyl-CoA => (2E)-Octadecenoyl-CoA. 3-Hydroxyoctadecanoyl-CoA <=> (2E)-Octadecenoyl-CoA + H2O (R07760, EC 4.2.1.134). Catalysed by very-long-chain (3R)-3-hydroxyacyl-CoA dehydratase: hacd3 (108264727), hacd2 (108266254), hacd4 (108267784), hacd1 (108268178), 108270680.
NADPH + H+ + (2E)-Octadecenoyl-CoA => Stearoyl-CoA. (2E)-Octadecenoyl-CoA + NADPH + H+ <=> Stearoyl-CoA + NADP+ (R07761, EC 1.3.1.93). Catalysed by very-long-chain enoyl-CoA reductase: tecrb (100528865), tecrl2a (108255190), tecra (108256782), tecrl2b (108280320).
Stearoyl-CoA => Oleoyl-CoA. Stearoyl-CoA + 2 Ferrocytochrome b5 + Oxygen + 2 H+ <=> Oleoyl-CoA + 2 Ferricytochrome b5 + 2 H2O (R02222, EC 1.14.19.1). Catalysed by stearoyl-CoA desaturase (Delta-9 desaturase): scdb (108263594), scd (108273446), 108277083.
Oleoyl-CoA => (9Z)-Octadecenoic acid. Oleoyl-CoA + H2O <=> CoA + (9Z)-Octadecenoic acid (R08176, EC 3.1.2.2). Catalysed by acyl-coenzyme A thioesterase 1/2/4: acot20, acot19; acyl-coenzyme A thioesterase 7: acot7.
Linoleoyl-CoA => gamma-Linolenoyl-CoA. Linoleoyl-CoA + 2 Ferrocytochrome b5 + Oxygen + 2 H+ <=> gamma-Linolenoyl-CoA + 2 Ferricytochrome b5 + 2 H2O (R03814, EC 1.14.19.3). Catalysed by acyl-CoA 6-desaturase (Delta-6 desaturase): fads2 (100305117), 108275104.
gamma-Linolenoyl-CoA => (6Z,9Z,12Z)-Octadecatrienoic acid. gamma-Linolenoyl-CoA + H2O <=> CoA + (6Z,9Z,12Z)-Octadecatrienoic acid (R08181, EC 3.1.2.2). Catalysed by acyl-coenzyme A thioesterase 1/2/4: acot20, acot19; acyl-coenzyme A thioesterase 7: acot7.
Linoleoyl-CoA => Linoleate. Linoleoyl-CoA + H2O <=> CoA + Linoleate (R08177, EC 3.1.2.2). Catalysed by acyl-coenzyme A thioesterase 1/2/4: acot20, acot19; acyl-coenzyme A thioesterase 7: acot7.
(9Z,12Z,15Z)-Octadecatrienoyl-CoA => (6Z,9Z,12Z,15Z)-Octadecatetraenoyl-CoA. (9Z,12Z,15Z)-Octadecatrienoyl-CoA + 2 Ferrocytochrome b5 + Oxygen + 2 H+ <=> (6Z,9Z,12Z,15Z)-Octadecatetraenoyl-CoA + 2 Ferricytochrome b5 + 2 H2O (R07933, EC 1.14.19.3). Catalysed by acyl-CoA 6-desaturase (Delta-6 desaturase): fads2, 108275104.
(9Z,12Z,15Z)-Octadecatrienoyl-CoA => (9Z,12Z,15Z)-Octadecatrienoic acid. (9Z,12Z,15Z)-Octadecatrienoyl-CoA + H2O <=> CoA + (9Z,12Z,15Z)-Octadecatrienoic acid (R08178, EC 3.1.2.2). Catalysed by acyl-coenzyme A thioesterase 1/2/4: acot20, acot19; acyl-coenzyme A thioesterase 7: acot7.
Oleoyl-CoA => (6Z,9Z)-Octadecadienoyl-CoA. Oleoyl-CoA + 2 Ferrocytochrome b5 + Oxygen + 2 H+ <=> (6Z,9Z)-Octadecadienoyl-CoA + 2 Ferricytochrome b5 + 2 H2O (R12167, EC 1.14.19.3). Catalysed by acyl-CoA 6-desaturase (Delta-6 desaturase): fads2, 108275104.
Stearoyl-CoA => Octadecanoic acid. Stearoyl-CoA + H2O <=> CoA + Octadecanoic acid (R08174, EC 3.1.2.2). Catalysed by acyl-coenzyme A thioesterase 1/2/4: acot20, acot19; acyl-coenzyme A thioesterase 7: acot7.
Eicosanoyl-CoA => Icosanoic acid. Eicosanoyl-CoA + H2O <=> CoA + Icosanoic acid (R08175, EC 3.1.2.2). Catalysed by acyl-coenzyme A thioesterase 1/2/4: acot20, acot19.
(9Z,12Z,15Z,18Z,21Z)-Tetracosapentaenoyl-CoA => (6Z,9Z,12Z,15Z,18Z,21Z)-Tetracosahexaenoyl-CoA. (9Z,12Z,15Z,18Z,21Z)-Tetracosapentaenoyl-CoA + 2 Ferrocytochrome b5 + Oxygen + 2 H+ <=> (6Z,9Z,12Z,15Z,18Z,21Z)-Tetracosahexaenoyl-CoA + 2 Ferricytochrome b5 + 2 H2O (R11110, EC 1.14.19.3). Catalysed by acyl-CoA 6-desaturase (Delta-6 desaturase): fads2, 108275104.
(9Z,12Z,15Z,18Z)-Tetracosatetraenoyl-CoA => (6Z,9Z,12Z,15Z,18Z)-Tetracosapentaenoyl-CoA. (9Z,12Z,15Z,18Z)-Tetracosatetraenoyl-CoA + 2 Ferrocytochrome b5 + Oxygen + 2 H+ <=> (6Z,9Z,12Z,15Z,18Z)-Tetracosapentaenoyl-CoA + 2 Ferricytochrome b5 + 2 H2O (R11111, EC 1.14.19.3). Catalysed by acyl-CoA 6-desaturase (Delta-6 desaturase): fads2, 108275104.
Icosenoyl-CoA => (8Z,11Z)-Icosadienoyl-CoA. Icosenoyl-CoA + 2 Ferrocytochrome b5 + Oxygen + 2 H+ <=> (8Z,11Z)-Icosadienoyl-CoA + 2 Ferricytochrome b5 + 2 H2O (R12168, EC 1.14.19.3). Catalysed by acyl-CoA 6-desaturase (Delta-6 desaturase): fads2, 108275104.
(11Z,14Z,17Z)-Icosatrienoyl-CoA => (8Z,11Z,14Z,17Z)-Icosatetraenoyl-CoA. (11Z,14Z,17Z)-Icosatrienoyl-CoA + 2 Ferrocytochrome b5 + Oxygen + 2 H+ <=> (8Z,11Z,14Z,17Z)-Icosatetraenoyl-CoA + 2 Ferricytochrome b5 + 2 H2O (R12170, EC 1.14.19.3). Catalysed by acyl-CoA 6-desaturase (Delta-6 desaturase): fads2, 108275104.
(5Z,8Z,11Z,14Z,17Z)-Icosapentaenoyl-CoA => (5Z,8Z,11Z,14Z,17Z)-Icosapentaenoic acid. (5Z,8Z,11Z,14Z,17Z)-Icosapentaenoyl-CoA + H2O <=> CoA + (5Z,8Z,11Z,14Z,17Z)-Icosapentaenoic acid (R08179, EC 3.1.2.2). Catalysed by acyl-coenzyme A thioesterase 1/2/4: acot20, acot19.
(11Z,14Z)-Icosadienoyl-CoA => 8,11,14-Eicosatrienoyl-CoA. (11Z,14Z)-Icosadienoyl-CoA + 2 Ferrocytochrome b5 + Oxygen + 2 H+ <=> 8,11,14-Eicosatrienoyl-CoA + 2 Ferricytochrome b5 + 2 H2O (R12171, EC 1.14.19.3). Catalysed by acyl-CoA 6-desaturase (Delta-6 desaturase): fads2, 108275104.
8,11,14-Eicosatrienoyl-CoA => Dihomo-gamma-linolenate. 8,11,14-Eicosatrienoyl-CoA + H2O <=> CoA + Dihomo-gamma-linolenate (R08182, EC 3.1.2.2). Catalysed by acyl-coenzyme A thioesterase 1/2/4: acot20, acot19.
Arachidonyl-CoA => Arachidonate. Arachidonyl-CoA + H2O <=> CoA + Arachidonate (R08183, EC 3.1.2.2). Catalysed by acyl-coenzyme A thioesterase 1/2/4: acot20, acot19.
Palmitoyl-CoA => Sapienoyl-CoA. Palmitoyl-CoA + 2 Ferrocytochrome b5 + Oxygen + 2 H+ <=> Sapienoyl-CoA + 2 Ferricytochrome b5 + 2 H2O (R12172, EC 1.14.19.3). Catalysed by acyl-CoA 6-desaturase (Delta-6 desaturase): fads2, 108275104.
Palmitoyl-CoA => Palmitoleoyl-CoA. Palmitoyl-CoA + 2 Ferrocytochrome b5 + Oxygen + 2 H+ <=> Palmitoleoyl-CoA + 2 Ferricytochrome b5 + 2 H2O (R12173, EC 1.14.19.1). Catalysed by stearoyl-CoA desaturase (Delta-9 desaturase): scdb, scd, 108277083.

Other genes on the map
108280978: acyl-coenzyme A amino acid N-acyltransferase 2 isoform X1 [K00659; EC 2.3.1.65, 3.1.2.27, 3.1.2.2]
elovl2 (108256217): elongation of very long chain fatty acids protein 2 isoform X1 [K10205; EC 2.3.1.199]
elovl5 (100528842): elongation of very long chain fatty acids protein 5 [K10244; EC 2.3.1.199]
elovl1b (108270818): elongation of very long chain fatty acids protein 1b [K10247; EC 2.3.1.199]
elovl1a (108280856): elongation of very long chain fatty acids protein 1a isoform X1 [K10247; EC 2.3.1.199]
elovl8b (108265939): ELOVL fatty acid elongase 8b [K10249; EC 2.3.1.199]
elovl4a (108272628): elongation of very long chain fatty acids protein 4a isoform X1 [K10249; EC 2.3.1.199]
elovl4b (108275555): elongation of very long chain fatty acids protein 4b [K10249; EC 2.3.1.199]
elovl7a (108265965): elongation of very long chain fatty acids protein 7a isoform X2 [K10250; EC 2.3.1.199]
elovl7b (108277391): elongation of very long chain fatty acids protein 7 [K10250; EC 2.3.1.199]

Modules complete in this genome
Fatty acid elongation in endoplasmic reticulum (M00415)
beta-Oxidation, peroxisome, VLCFA (M00861)
